Pathway: Aminoacyl-tRNA biosynthesis - Nocardia yunnanensis
KEGG pathway nyu00970
Organism: Nocardia yunnanensis (Prokaryotes > Bacteria > Actinomycetota > Nocardia)
Genes are placed on KEGG's reference pathway by orthology. The organism may not use every step.
Class: Genetic Information Processing > Translation

## Reactions
* L-Tyrosine => L-Tyrosyl-tRNA(Tyr). ATP + L-Tyrosine + tRNA(Tyr) <=> AMP + Diphosphate + L-Tyrosyl-tRNA(Tyr) (R02918, EC 6.1.1.1). Catalysed by tyrosyl-tRNA synthetase: D7D52_22830.
* L-Alanine => L-Alanyl-tRNA. ATP + L-Alanine + tRNA(Ala) <=> AMP + Diphosphate + L-Alanyl-tRNA (R03038, EC 6.1.1.7). Catalysed by alanyl-tRNA synthetase: D7D52_11635.
* L-Arginine => L-Arginyl-tRNA(Arg). ATP + L-Arginine + tRNA(Arg) <=> AMP + Diphosphate + L-Arginyl-tRNA(Arg) (R03646, EC 6.1.1.19). Catalysed by arginyl-tRNA synthetase: D7D52_15055.
* L-Asparaginyl-tRNA(Asn) => L-Aspartyl-tRNA(Asn). L-Asparaginyl-tRNA(Asn) + L-Glutamate + Orthophosphate + ADP <=> L-Aspartyl-tRNA(Asn) + L-Glutamine + ATP + H2O (R04212, EC 6.3.5.6). Catalysed by aspartyl-tRNA(Asn)/glutamyl-tRNA(Gln) amidotransferase subunit A: gatA (D7D52_08800); aspartyl-tRNA(Asn)/glutamyl-tRNA(Gln) amidotransferase subunit B: gatB (D7D52_08690); aspartyl-tRNA(Asn)/glutamyl-tRNA(Gln) amidotransferase subunit C: gatC (D7D52_08805).
* L-Cysteine => L-Cysteinyl-tRNA(Cys). ATP + L-Cysteine + tRNA(Cys) <=> AMP + Diphosphate + L-Cysteinyl-tRNA(Cys) (R03650, EC 6.1.1.16). Catalysed by cysteinyl-tRNA synthetase: D7D52_04260.
* Glutaminyl-tRNA => L-Glutamyl-tRNA(Gln). Glutaminyl-tRNA + L-Glutamate + Orthophosphate + ADP <=> L-Glutamyl-tRNA(Gln) + L-Glutamine + ATP + H2O (R03905, EC 6.3.5.7). Catalysed by aspartyl-tRNA(Asn)/glutamyl-tRNA(Gln) amidotransferase subunit A: gatA; aspartyl-tRNA(Asn)/glutamyl-tRNA(Gln) amidotransferase subunit B: gatB; aspartyl-tRNA(Asn)/glutamyl-tRNA(Gln) amidotransferase subunit C: gatC.
* Glycine => Glycyl-tRNA(Gly). ATP + Glycine + tRNA(Gly) <=> AMP + Diphosphate + Glycyl-tRNA(Gly) (R03654, EC 6.1.1.14). Catalysed by glycyl-tRNA synthetase: D7D52_23660.
* L-Histidine => L-Histidyl-tRNA(His). ATP + L-Histidine + tRNA(His) <=> AMP + Diphosphate + L-Histidyl-tRNA(His) (R03655, EC 6.1.1.21). Catalysed by histidyl-tRNA synthetase: D7D52_11550, D7D52_37025.
* L-Isoleucine => L-Isoleucyl-tRNA(Ile). ATP + L-Isoleucine + tRNA(Ile) <=> AMP + Diphosphate + L-Isoleucyl-tRNA(Ile) (R03656, EC 6.1.1.5). Catalysed by isoleucyl-tRNA synthetase: D7D52_19060.
* L-Leucine => L-Leucyl-tRNA. ATP + L-Leucine + tRNA(Leu) <=> AMP + Diphosphate + L-Leucyl-tRNA (R03657, EC 6.1.1.4). Catalysed by leucyl-tRNA synthetase: D7D52_21750.
* L-Lysine => L-Lysyl-tRNA. ATP + L-Lysine + tRNA(Lys) <=> AMP + Diphosphate + L-Lysyl-tRNA (R03658, EC 6.1.1.6). Catalysed by lysyl-tRNA synthetase, class II: lysS (D7D52_04160), lysX (D7D52_13435).
* L-Methionine => L-Methionyl-tRNA. ATP + L-Methionine + tRNA(Met) <=> AMP + Diphosphate + L-Methionyl-tRNA (R03659, EC 6.1.1.10). Catalysed by methionyl-tRNA synthetase: D7D52_02565.
* L-Methionyl-tRNA + 10-Formyltetrahydrofolate <=> Tetrahydrofolate + N-Formylmethionyl-tRNA (R03940, EC 2.1.2.9). Catalysed by methionyl-tRNA formyltransferase: D7D52_11935, D7D52_28600.
* L-Phenylalanine => L-Phenylalanyl-tRNA(Phe). ATP + L-Phenylalanine + tRNA(Phe) <=> AMP + Diphosphate + L-Phenylalanyl-tRNA(Phe) (R03660, EC 6.1.1.20). Catalysed by phenylalanyl-tRNA synthetase alpha chain: D7D52_22440; phenylalanyl-tRNA synthetase beta chain: D7D52_22445.
* L-Proline => L-Prolyl-tRNA(Pro). ATP + L-Proline + tRNA(Pro) <=> AMP + Diphosphate + L-Prolyl-tRNA(Pro) (R03661, EC 6.1.1.15). Catalysed by prolyl-tRNA synthetase: D7D52_29745.
* L-Serine => L-Seryl-tRNA(Ser). ATP + L-Serine + tRNA(Ser) <=> AMP + Diphosphate + L-Seryl-tRNA(Ser) (R03662, EC 6.1.1.11). Catalysed by seryl-tRNA synthetase: D7D52_13630.
* L-Threonine => L-Threonyl-tRNA(Thr). ATP + L-Threonine + tRNA(Thr) <=> AMP + Diphosphate + L-Threonyl-tRNA(Thr) (R03663, EC 6.1.1.3). Catalysed by threonyl-tRNA synthetase: thrS (D7D52_06185), D7D52_25950.
* L-Tryptophan => L-Tryptophanyl-tRNA(Trp). ATP + L-Tryptophan + tRNA(Trp) <=> AMP + Diphosphate + L-Tryptophanyl-tRNA(Trp) (R03664, EC 6.1.1.2). Catalysed by tryptophanyl-tRNA synthetase: trpS (D7D52_15710), trpS (D7D52_31935).
* L-Valine => L-Valyl-tRNA(Val). ATP + L-Valine + tRNA(Val) <=> AMP + Diphosphate + L-Valyl-tRNA(Val) (R03665, EC 6.1.1.9). Catalysed by valyl-tRNA synthetase: D7D52_09835.
* L-Aspartate => L-Aspartyl-tRNA(Asp). tRNA(Asp) + L-Aspartate + ATP <=> L-Aspartyl-tRNA(Asp) + Diphosphate + AMP (R05577, EC 6.1.1.12). Catalysed by aspartyl-tRNA synthetase: aspS (D7D52_11615).
* L-Glutamate => L-Glutamyl-tRNA(Glu). tRNA(Glu) + L-Glutamate + ATP <=> L-Glutamyl-tRNA(Glu) + Diphosphate + AMP (R05578, EC 6.1.1.17). Catalysed by glutamyl-tRNA synthetase: D7D52_16215, D7D52_28705.
* L-Serine => L-Seryl-tRNA(Sec). ATP + L-Serine + tRNA(Sec) <=> AMP + Diphosphate + L-Seryl-tRNA(Sec) (R08218, EC 6.1.1.11). Catalysed by seryl-tRNA synthetase: D7D52_13630.

## Other genes on the map
* D7D52_02710: tRNA-Ala [K14218]
* D7D52_13240: tRNA-Ala [K14218]
* D7D52_32765: tRNA-Ala [K14218]
* D7D52_34450: tRNA-Ala [K14218]
* D7D52_05690: tRNA-Arg [K14219]
* D7D52_15070: tRNA-Arg [K14219]
* D7D52_24835: tRNA-Arg [K14219]
* D7D52_26665: tRNA-Arg [K14219]
* D7D52_23580: tRNA-Asn [K14220]
* D7D52_01390: tRNA-Asp [K14221]
* D7D52_05190: tRNA-Asp [K14221]
* D7D52_15115: tRNA-Cys [K14222]
* D7D52_27510: tRNA-Cys [K14222]
* D7D52_02370: tRNA-Gln [K14223]
* D7D52_16220: tRNA-Gln [K14223]
* D7D52_05185: tRNA-Glu [K14224]
* D7D52_16225: tRNA-Glu [K14224]
* D7D52_30355: tRNA-Glu [K14224]
* D7D52_21380: tRNA-Gly [K14225]
* D7D52_23125: tRNA-Gly [K14225]
* D7D52_23290: tRNA-Gly [K14225]
* D7D52_23305: tRNA-Gly [K14225]
* D7D52_26930: tRNA-Gly [K14225]
* D7D52_27515: tRNA-Gly [K14225]
* D7D52_30625: tRNA-His [K14226]
* D7D52_13235: tRNA-Ile [K14227]
* D7D52_02075: tRNA-Leu [K14228]
* D7D52_13345: tRNA-Leu [K14228]
* D7D52_22160: tRNA-Leu [K14228]
* D7D52_24680: tRNA-Leu [K14228]
* D7D52_24700: tRNA-Leu [K14228]
* D7D52_33290: tRNA-Leu [K14228]
* D7D52_05175: tRNA-Lys [K14229]
* D7D52_33175: tRNA-Lys [K14229]
* D7D52_00030: tRNA-Met [K14230]
* D7D52_06670: tRNA-Met [K14230]
* D7D52_34010: tRNA-Met [K14230]
* D7D52_36505: tRNA-Met [K14230]
* D7D52_05195: tRNA-Phe [K14231]
* D7D52_03725: tRNA-Pro [K14232]
* D7D52_21025: tRNA-Pro [K14232]
* D7D52_26925: tRNA-Pro [K14232]
* D7D52_24730: tRNA-Ser [K14233]
* D7D52_24840: tRNA-Ser [K14233]
* D7D52_24895: tRNA-Ser [K14233]
* D7D52_28740: tRNA-Ser [K14233]
* D7D52_03925: tRNA-Thr [K14234]
* D7D52_04835: tRNA-Thr [K14234]
* D7D52_06665: tRNA-Thr [K14234]
* D7D52_06685: tRNA-Trp [K14235]
* D7D52_22190: tRNA-Trp [K14235]
* D7D52_06660: tRNA-Tyr [K14236]
* D7D52_23300: tRNA-Val [K14237]
* D7D52_26350: tRNA-Val [K14237]
* D7D52_27505: tRNA-Val [K14237]
* D7D52_27520: tRNA-Val [K14237]
* D7D52_35230: tRNA-Val [K14237]
